Organism: Neptunicella marina. Proteins placed by automatic annotation (unreviewed entries).

Member: ribonucleoside-diphosphate reductase (EC 1.17.4.1). Genes: nrdA (H8B19_00055, A0A8J6LWN3)
  a 2'-deoxyribonucleoside 5'-diphosphate + [thioredoxin]-disulfide + H2O = a ribonucleoside 5'-diphosphate + [thioredoxin]-dithiol [RHEA:23252]
Other members. Genes: nrdB (H8B19_00060, A0A8J6M2B7)

Pathway: DNA replication (genetic information processing) in Neptunicella marina.
